# Cellular respiration > oxidative phosphorylation > NADH dehydrogenase complex > non-core modules > component NDUFC2

Organism: Dioscorea dumetorum
Source: MapMan bin assignment (PLAZA 5.0)

Genes assigned to this bin (1):
- DDU509G0113

Identifier: 2.4.1.4.7
Parent bin: Cellular respiration > oxidative phosphorylation > NADH dehydrogenase complex > non-core modules
